Propanoate metabolism - Marinobacterium sediminicola
KEGG pathway msec00640
Organism: Marinobacterium sediminicola (Prokaryotes > Bacteria > other Gammaproteobacteria > Marinobacterium)
Derived from the reference map by orthology, which does not show that the pathway is active here.
Class: Metabolism > Carbohydrate metabolism

Methylcitrate cycle (module M00982, complete in this genome)
(1) Oxaloacetate + Propanoyl-CoA <=> 2-Methylcitrate. 2-Methylcitrate + CoA <=> Propanoyl-CoA + Oxaloacetate + H2O (R00931, EC 2.3.3.5). Catalysed by 2-methylcitrate synthase: prpC (LN244_08830).
(2) 2-Methylcitrate => 2-Methyl-trans-aconitate. 2-Methylcitrate <=> 2-Methyl-trans-aconitate + H2O (R11263, EC 4.2.1.117). Catalysed by 2-methylcitrate dehydratase (2-methyl-trans-aconitate forming): acnD (LN244_08825).
(3) 2-Methyl-trans-aconitate <=> (Z)-But-2-ene-1,2,3-tricarboxylate (R11264, EC 5.3.3.-). Catalysed by 2-methylaconitate isomerase: prpF (LN244_08820).
(4) (Z)-But-2-ene-1,2,3-tricarboxylate <=> (2S,3R)-3-Hydroxybutane-1,2,3-tricarboxylate. (2S,3R)-3-Hydroxybutane-1,2,3-tricarboxylate <=> (Z)-But-2-ene-1,2,3-tricarboxylate + H2O (R04425, EC 4.2.1.99). Catalysed by aconitate hydratase 2 / 2-methylisocitrate dehydratase: acnB (LN244_07480).
(5) (2S,3R)-3-Hydroxybutane-1,2,3-tricarboxylate <=> Succinate. (2S,3R)-3-Hydroxybutane-1,2,3-tricarboxylate <=> Pyruvate + Succinate (R00409, EC 4.1.3.30). Catalysed by isocitrate/methylisocitrate lyase: LN244_07760; methylisocitrate lyase: prpB (LN244_08835).
(6) Succinate => Fumarate. Quinone + Succinate <=> Hydroquinone + Fumarate (R02164, EC 1.3.5.1). Catalysed by succinate dehydrogenase flavoprotein subunit: sdhA (LN244_06910); succinate dehydrogenase iron-sulfur subunit: LN244_06915; succinate dehydrogenase cytochrome b subunit: sdhC (LN244_06900); succinate dehydrogenase membrane anchor subunit: sdhD (LN244_06905).
(7) Fumarate => (S)-Malate. (S)-Malate <=> Fumarate + H2O (R01082, EC 4.2.1.2). Catalysed by fumarate hydratase, class I: LN244_13210; fumarate hydratase, class II: LN244_03040.
(8) (S)-Malate => Oxaloacetate. (S)-Malate + Quinone <=> Oxaloacetate + Hydroquinone (R00361, EC 1.1.5.4). Catalysed by malate dehydrogenase (quinone): mqo (LN244_09360).

Further reactions
Propenoyl-CoA <=> 3-Hydroxypropionyl-CoA. 3-Hydroxypropionyl-CoA <=> Propenoyl-CoA + H2O (R03045, EC 4.2.1.17). Catalysed by enoyl-CoA hydratase: LN244_05000, LN244_08285; 3-hydroxyacyl-CoA dehydrogenase / enoyl-CoA hydratase / 3-hydroxybutyryl-CoA epimerase / enoyl-CoA isomerase: fadB (LN244_07680).
3-Oxopropanoate => Acetyl-CoA. 3-Oxopropanoate + CoA + NAD+ <=> Acetyl-CoA + CO2 + NADH + H+ (R00705, EC 1.2.1.18, 1.2.1.27). Catalysed by malonate-semialdehyde dehydrogenase (acetylating) / methylmalonate-semialdehyde dehydrogenase: LN244_06650, LN244_13090.
3-Oxopropanoate => Acetyl-CoA. 3-Oxopropanoate + CoA + NADP+ <=> Acetyl-CoA + CO2 + NADPH + H+ (R00706, EC 1.2.1.18). Catalysed by malonate-semialdehyde dehydrogenase (acetylating) / methylmalonate-semialdehyde dehydrogenase: LN244_06650, LN244_13090.
Propanoyl-CoA <=> Propionyladenylate. Propionyladenylate + CoA <=> AMP + Propanoyl-CoA (R00926, EC 6.2.1.1, 6.2.1.17). Catalysed by acetyl-CoA synthetase: LN244_06455, LN244_10200, acs (LN244_13955); propionyl-CoA synthetase: LN244_06675, LN244_07935.
Propionyladenylate <=> Propanoate. ATP + Propanoate <=> Diphosphate + Propionyladenylate (R01354, EC 6.2.1.1, 6.2.1.17). Catalysed by acetyl-CoA synthetase: LN244_06455, LN244_10200, acs; propionyl-CoA synthetase: LN244_06675, LN244_07935.
Propanoyl phosphate <=> Propanoyl-CoA. Propanoyl-CoA + Orthophosphate <=> Propanoyl phosphate + CoA (R00921, EC 2.3.1.8). Catalysed by phosphate acetyltransferase: LN244_03730.
Thiamin diphosphate + 2-Oxobutanoate => 2-(alpha-Hydroxypropyl)thiamine diphosphate. 2-Oxobutanoate + Thiamin diphosphate <=> 2-(alpha-Hydroxypropyl)thiamine diphosphate + CO2 (R10996, EC 1.2.4.4). Catalysed by 2-oxoisovalerate dehydrogenase E1 component subunit alpha: pdhA (LN244_03765); 2-oxoisovalerate dehydrogenase E1 component subunit beta: LN244_03760.
2-(alpha-Hydroxypropyl)thiamine diphosphate + Enzyme N6-(lipoyl)lysine <=> Enzyme N6-(S-propyldihydrolipoyl)lysine + Thiamin diphosphate (R10997, EC 1.2.4.4). Catalysed by 2-oxoisovalerate dehydrogenase E1 component subunit alpha: pdhA; 2-oxoisovalerate dehydrogenase E1 component subunit beta: LN244_03760.
Enzyme N6-(S-propyldihydrolipoyl)lysine => Enzyme N6-(dihydrolipoyl)lysine + Propanoyl-CoA. Propanoyl-CoA + Enzyme N6-(dihydrolipoyl)lysine <=> CoA + Enzyme N6-(S-propyldihydrolipoyl)lysine (R10998, EC 2.3.1.168). Catalysed by 2-oxoisovalerate dehydrogenase E2 component (dihydrolipoyl transacylase): LN244_03755.
Enzyme N6-(dihydrolipoyl)lysine => Enzyme N6-(lipoyl)lysine. Enzyme N6-(dihydrolipoyl)lysine + NAD+ <=> Enzyme N6-(lipoyl)lysine + NADH + H+ (R07618, EC 1.8.1.4). Catalysed by dihydrolipoyl dehydrogenase: lpdA (LN244_06930).
Propanoate <=> Propanoyl phosphate. ATP + Propanoate <=> ADP + Propanoyl phosphate (R01353, EC 2.7.2.1). Catalysed by acetate kinase: LN244_03725.
Propenoyl-CoA => Propanoyl-CoA. Propanoyl-CoA + NADP+ <=> Propenoyl-CoA + NADPH + H+ (R00919, EC 1.3.1.-). Catalysed by acrylyl-CoA reductase (NADPH): LN244_01275.
Acetyl-CoA => Malonyl-CoA. ATP + Acetyl-CoA + HCO3- <=> ADP + Orthophosphate + Malonyl-CoA (R00742, EC 6.4.1.2). Catalysed by acetyl-CoA carboxylase, biotin carboxylase subunit: accC (LN244_03815); acetyl-CoA carboxylase carboxyl transferase subunit alpha: accA (LN244_02430); acetyl-CoA carboxylase carboxyl transferase subunit beta: accD (LN244_07425); acetyl-CoA carboxylase biotin carboxyl carrier protein: accB (LN244_03820).
Malonyl-CoA => Acetyl-CoA. Malonyl-CoA <=> Acetyl-CoA + CO2 (R00233, EC 4.1.1.9). Catalysed by malonyl-CoA decarboxylase: LN244_12400.
(S)-Methylmalonate semialdehyde => Propanoyl-CoA. (S)-Methylmalonate semialdehyde + CoA + NAD+ <=> Propanoyl-CoA + CO2 + NADH + H+ (R00935, EC 1.2.1.27). Catalysed by malonate-semialdehyde dehydrogenase (acetylating) / methylmalonate-semialdehyde dehydrogenase: LN244_06650, LN244_13090.
Succinate <=> Succinyl-CoA. ATP + Succinate + CoA <=> ADP + Orthophosphate + Succinyl-CoA (R00405, EC 6.2.1.5). Catalysed by succinyl-CoA synthetase alpha subunit: sucD (LN244_06940); succinyl-CoA synthetase beta subunit: sucC (LN244_06935).

Compounds on the reference map, across all species
Acetyl-CoA; Succinate; Thiamin diphosphate; Malonyl-CoA; Succinyl-CoA; beta-Alanine; Propanoyl-CoA; 2-Oxobutanoate; Glycerone phosphate; Propanoate; (S)-Lactate; 3-Oxopropanoate; (S)-Lactaldehyde; Propanal; Acrylic acid; Methylglyoxal; Propane-1,2-diol; (S)-Methylmalonyl-CoA; Propynoate; Lactoyl-CoA; Propenoyl-CoA; 3-Hydroxypropanoate; (R)-Methylmalonyl-CoA; Methylmalonate; 2-Methylcitrate; beta-Alanyl-CoA; Propanoyl phosphate; (Z)-But-2-ene-1,2,3-tricarboxylate; (2S,3R)-3-Hydroxybutane-1,2,3-tricarboxylate; Hydroxyacetone; 3-Hydroxypropionyl-CoA; Propane-1-ol; Propionyladenylate; 2-Hydroxybutanoic acid; 3-Oxopropionyl-CoA; (S)-Methylmalonate semialdehyde; Enzyme N6-(lipoyl)lysine; Enzyme N6-(dihydrolipoyl)lysine; 2-(alpha-Hydroxypropyl)thiamine diphosphate; Enzyme N6-(S-propyldihydrolipoyl)lysine; 2-Methyl-trans-aconitate

Modules complete in this genome
Methylcitrate cycle (M00982)

Related pathways
Glycolysis / Gluconeogenesis; Citrate cycle (TCA cycle); Glycine, serine and threonine metabolism; Cysteine and methionine metabolism; Valine, leucine and isoleucine degradation; beta-Alanine metabolism; Pyruvate metabolism; C5-Branched dibasic acid metabolism; Pantothenate and CoA biosynthesis
